Organism: Triticum aestivum
Source: MapMan bin assignment (PLAZA 5.0)

Genes assigned to this bin (3):
- LOC123114316 (conserved oligomeric Golgi complex subunit 2)
- LOC123087617 (conserved oligomeric Golgi complex subunit 2)
- LOC123123802 (conserved oligomeric Golgi complex subunit 2)

MapMan bin: Vesicle trafficking > Golgi-ER retrograde trafficking > vesicle tethering > COG tethering complex > component COG2
Identifier: 22.2.3.1.2
Parent bin: Vesicle trafficking > Golgi-ER retrograde trafficking > vesicle tethering > COG tethering complex
